2093856.3 (emmamglass/ProbioticsAndWomensHealth): Citrate cycle (TCA cycle)
Organism: Butyricimonas faecalis
6 reactions and 11 genes.
The model file names no subsystems; reactions are grouped by the subsystem or pathway that their identifiers have in BiGG, VMH, KEGG or MetaCyc, so a group may be only a fragment of its pathway.
Identifiers like buy:D8S85_09015 are KEGG genes, often of other species, which seem to stand in for this genome's matching genes.

1. Malate Dehydrogenase (Nad), EC 1.1.1.299, 1.1.1.37
   L-Malate + NAD <=> Oxaloacetate + NADH + H+  (cytosol)
   Genes: buy:D8S85_09015

2. Aconitate Hydratase, EC 4.2.1.3, 4.2.1.4
   Citrate <=> H2O + cis-Aconitate  (cytosol)
   Genes: hyf:DTO96_101282

3. Aconitate Hydratase, Cytoplasmic, Putative / Citrate Hydro-Lyase/Aconitase, Putative, EC 4.2.1.3
   cis-Aconitate + H2O <=> Isocitrate  (cytosol)
   Genes: hyf:DTO96_101282

4. Complex_II, EC 1.3.5.1
   Q + Succinate <=> QH2 + Fumarate  (cytosol)
   Genes: buy:D8S85_18235 or caba:SBC2_75270 or buy:D8S85_18230 or cli:Clim_2342 or tfr:BR63_17465 or buy:D8S85_18240

5. Fumarate Hydratase, EC 4.2.1.2
   L-Malate <=> H2O + Fumarate  (cytosol)
   Genes: buy:D8S85_06495

6. Pyruvic Carboxylase, EC 6.4.1.1
   ATP + Pyruvate + H2CO3 => ADP + Phosphate + Oxaloacetate + H+  (cytosol)
   Genes: tee:Tel_09500 or buy:D8S85_06675